Receptor: PLXDC1
Organism: Ovis aries

Ligands in cell-cell communication lists:
1. SERPINF1: listed by ConnectomeDB2025; inferred from the human pair; PMID 25535841